Pathway: Thiamine metabolism - Megasphaera hexanoica
KEGG pathway mhw00730
Organism: Megasphaera hexanoica (Prokaryotes > Bacteria > other Bacillota > Megasphaera)
Genes are placed on KEGG's reference pathway by orthology. The organism may not use every step.
Class: Metabolism > Metabolism of cofactors and vitamins

Thiamine salvage pathway, HMP/HET => TMP (module M00899, complete in this genome)
1. 5-(2-Hydroxyethyl)-4-methylthiazole => 4-Methyl-5-(2-phosphooxyethyl)thiazole. ATP + 5-(2-Hydroxyethyl)-4-methylthiazole <=> ADP + 4-Methyl-5-(2-phosphooxyethyl)thiazole (R04448, EC 2.7.1.50). Catalysed by hydroxyethylthiazole kinase: ACT01_10180, ACT01_00880.
2. New starting compound: 4-Amino-5-hydroxymethyl-2-methylpyrimidine => 4-Amino-2-methyl-5-(phosphooxymethyl)pyrimidine. ATP + 4-Amino-5-hydroxymethyl-2-methylpyrimidine <=> ADP + 4-Amino-2-methyl-5-(phosphooxymethyl)pyrimidine (R03471, EC 2.7.1.49). Catalysed by hydroxymethylpyrimidine/phosphomethylpyrimidine kinase: ACT01_03725.
3. 4-Amino-2-methyl-5-(phosphooxymethyl)pyrimidine => 4-Amino-5-hydroxymethyl-2-methylpyrimidine diphosphate. ATP + 4-Amino-2-methyl-5-(phosphooxymethyl)pyrimidine <=> ADP + 4-Amino-5-hydroxymethyl-2-methylpyrimidine diphosphate (R04509, EC 2.7.4.7). Catalysed by hydroxymethylpyrimidine/phosphomethylpyrimidine kinase: ACT01_03725.
4. 4-Amino-5-hydroxymethyl-2-methylpyrimidine diphosphate + 4-Methyl-5-(2-phosphooxyethyl)thiazole => Thiamin monophosphate. 4-Amino-5-hydroxymethyl-2-methylpyrimidine diphosphate + 4-Methyl-5-(2-phosphooxyethyl)thiazole <=> Diphosphate + Thiamin monophosphate (R03223, EC 2.5.1.3). Catalysed by thiamine-phosphate pyrophosphorylase: ACT01_07195, ACT01_13110.

Thiamine biosynthesis, prokaryotes, AIR (+ DXP/tyrosine) => TMP/TPP (module M00127, partly present)
1. Sulfur-carrier protein => Adenylyl-[sulfur-carrier protein]. Sulfur-carrier protein + ATP <=> Adenylyl-[sulfur-carrier protein] + Diphosphate (R07459, EC 2.7.7.73). Catalysed by sulfur carrier protein ThiS adenylyltransferase: ACT01_05960.
2. Adenylyl-[sulfur-carrier protein] => Thiocarboxy-[sulfur-carrier protein]. Reaction R07461. No gene is listed for this step.
3. New starting compound: L-Tyrosine => Iminoglycine. L-Tyrosine + S-Adenosyl-L-methionine + Reduced acceptor <=> Iminoglycine + 4-Cresol + 5'-Deoxyadenosine + L-Methionine + Acceptor (R10246, EC 4.1.99.19). Catalysed by 2-iminoacetate synthase: ACT01_12990.
4. 1-Deoxy-D-xylulose 5-phosphate + Iminoglycine + Thiocarboxy-[sulfur-carrier protein] => 2-[(2R,5Z)-2-Carboxy-4-methylthiazol-5(2H)-ylidene]ethyl phosphate. 1-Deoxy-D-xylulose 5-phosphate + Iminoglycine + Thiocarboxy-[sulfur-carrier protein] <=> 2-[(2R,5Z)-2-Carboxy-4-methylthiazol-5(2H)-ylidene]ethyl phosphate + Sulfur-carrier protein + 2 H2O (R10247, EC 2.8.1.10). Catalysed by thiazole synthase: ACT01_12985.
5. 2-[(2R,5Z)-2-Carboxy-4-methylthiazol-5(2H)-ylidene]ethyl phosphate => 2-(2-Carboxy-4-methylthiazol-5-yl)ethyl phosphate. Reaction R09977. No gene is listed for this step.
6. New starting compound: Aminoimidazole ribotide => 4-Amino-2-methyl-5-(phosphooxymethyl)pyrimidine. Aminoimidazole ribotide + S-Adenosyl-L-methionine <=> 4-Amino-2-methyl-5-(phosphooxymethyl)pyrimidine + 5'-Deoxyadenosine + L-Methionine + Formate + CO (R03472, EC 4.1.99.17). Catalysed by phosphomethylpyrimidine synthase: ACT01_07960.
7. 4-Amino-2-methyl-5-(phosphooxymethyl)pyrimidine => 4-Amino-5-hydroxymethyl-2-methylpyrimidine diphosphate. Reaction R04509 (ACT01_03725), as in step 3 of module M00899.
8. 4-Amino-5-hydroxymethyl-2-methylpyrimidine diphosphate + 2-(2-Carboxy-4-methylthiazol-5-yl)ethyl phosphate => Thiamin monophosphate. 4-Amino-5-hydroxymethyl-2-methylpyrimidine diphosphate + 2-(2-Carboxy-4-methylthiazol-5-yl)ethyl phosphate <=> Thiamin monophosphate + Diphosphate + CO2 (R10712, EC 2.5.1.3). Catalysed by thiamine-phosphate pyrophosphorylase: ACT01_07195, ACT01_13110.
9. Thiamin monophosphate => Thiamin diphosphate. ATP + Thiamin monophosphate <=> ADP + Thiamin diphosphate (R00617, EC 2.7.4.16). Catalysed by thiamine-monophosphate kinase: ACT01_11250.

Further reactions
Thiamin monophosphate => Thiamine. Thiamin monophosphate + H2O <=> Thiamine + Orthophosphate (R02135, EC 3.1.3.1, 3.1.3.100). Catalysed by alkaline phosphatase: ACT01_13155; ribosome biogenesis GTPase / thiamine phosphate phosphatase: ACT01_07850.
Thiamin diphosphate => Thiamin monophosphate. Thiamin diphosphate + H2O <=> Thiamin monophosphate + Orthophosphate (R00615, EC 3.6.1.-). Catalysed by ribosome biogenesis GTPase / thiamine phosphate phosphatase: ACT01_07850.
Thiamin diphosphate => Thiamin triphosphate. Thiamin diphosphate + ADP <=> Thiamin triphosphate + AMP (R11319, EC 2.7.4.3). Catalysed by adenylate kinase: ACT01_11700.
[Enzyme]-cysteine + L-Cysteine => [Enzyme]-S-sulfanylcysteine. [Enzyme]-cysteine + L-Cysteine <=> [Enzyme]-S-sulfanylcysteine + L-Alanine (R07460, EC 2.8.1.7). Catalysed by cysteine desulfurase: ACT01_07790.

Modules complete in this genome
Thiamine salvage pathway, HMP/HET => TMP (M00899)
